Organism: Lupinus albus
Source: MapMan bin assignment (PLAZA 5.0)

Genes assigned to this bin (1):
- Lalb_Chr21g0307341

MapMan bin: Photosynthesis > photophosphorylation > chlororespiration > NADH dehydrogenase-like (NDH) complex > lumen subcomplex L > component PnsL1
Identifier: 1.1.8.1.4.1
Parent bin: Photosynthesis > photophosphorylation > chlororespiration > NADH dehydrogenase-like (NDH) complex > lumen subcomplex L
